A KEGG organism pathway
Organism: Priestia filamentosa (Prokaryotes > Bacteria > Bacilli > Priestia)
Derived from the reference map by orthology, which does not show that the pathway is active here.

[Reaction sequence 1]
Step 1: Acetyl-CoA <=> Acetyl phosphate. Acetyl-CoA + Orthophosphate <=> CoA + Acetyl phosphate (R00230, EC 2.3.1.8). Catalysed by phosphate acetyltransferase: BEH_23690.
Step 2: Acetyl phosphate <=> Acetate. ATP + Acetate <=> ADP + Acetyl phosphate (R00315, EC 2.7.2.1). Catalysed by acetate kinase: BEH_21260.

[Reaction sequence 2 (genes listed for only part of it)]
Step 1: Acetyl-CoA => Pyruvate. Reaction R01196 or R10866. No gene is listed for this step.
Step 2: Pyruvate => Phosphoenolpyruvate. Reaction R00199 or R00206. No gene is listed for this step.
Step 3: Phosphoenolpyruvate => Oxaloacetate. Reaction R00345. No gene is listed for this step.
  Alternative to steps 2-3: Pyruvate => Oxaloacetate. ATP + Pyruvate + HCO3- <=> ADP + Orthophosphate + Oxaloacetate (R00344, EC 6.4.1.1). Catalysed by pyruvate carboxylase: BEH_05330.
Step 4: Oxaloacetate => (S)-Malate. (S)-Malate + NAD+ <=> Oxaloacetate + NADH + H+ (R00342, EC 1.1.1.37). Catalysed by malate dehydrogenase: BEH_21145.
Step 5: (S)-Malate <=> Fumarate. (S)-Malate <=> Fumarate + H2O (R01082, EC 4.2.1.2). Catalysed by fumarate hydratase, class II: BEH_16290.
Step 6: Fumarate <=> Succinate. Quinone + Succinate <=> Hydroquinone + Fumarate (R02164, EC 1.3.5.1). Catalysed by succinate dehydrogenase flavoprotein subunit: BEH_20945; succinate dehydrogenase iron-sulfur subunit: BEH_20940; succinate dehydrogenase cytochrome b subunit: BEH_20950.
Step 7: Succinate => Succinyl-CoA. ATP + Succinate + CoA <=> ADP + Orthophosphate + Succinyl-CoA (R00405, EC 6.2.1.5). Catalysed by succinyl-CoA synthetase alpha subunit: BEH_18260; succinyl-CoA synthetase beta subunit: BEH_18265.
Step 8: Succinyl-CoA => 2-Oxoglutarate. Reaction R01197. No gene is listed for this step.
Step 9: 2-Oxoglutarate => Isocitrate. Isocitrate + NADP+ <=> 2-Oxoglutarate + CO2 + NADPH + H+ (R00267, EC 1.1.1.42). Catalysed by isocitrate dehydrogenase: BEH_21150.
Step 10: Isocitrate => cis-Aconitate. Isocitrate <=> cis-Aconitate + H2O (R01900, EC 4.2.1.3). Catalysed by aconitate hydratase A / 2-methylisocitrate dehydratase: BEH_12970, BEH_17090.
Step 11: cis-Aconitate => Citrate. Citrate <=> cis-Aconitate + H2O (R01325, EC 4.2.1.3). Catalysed by aconitate hydratase A / 2-methylisocitrate dehydratase: BEH_12970, BEH_17090.
Step 12: Citrate => (3S)-Citryl-CoA. Reaction R01322. No gene is listed for this step.
Step 13: (3S)-Citryl-CoA => Oxaloacetate + Acetyl-CoA. Reaction R00354. No gene is listed for this step.

[Further reactions]
  Acetyl-CoA => Malonyl-CoA. ATP + Acetyl-CoA + HCO3- <=> ADP + Orthophosphate + Malonyl-CoA (R00742, EC 6.4.1.2). Catalysed by acetyl-CoA carboxylase, biotin carboxylase subunit: BEH_13055, BEH_19550; acetyl-CoA carboxylase carboxyl transferase subunit alpha: BEH_21180; acetyl-CoA carboxylase carboxyl transferase subunit beta: BEH_21185; acetyl-CoA carboxylase biotin carboxyl carrier protein: BEH_13050, BEH_19555.
  (S)-Methylmalonyl-CoA => (R)-Methylmalonyl-CoA. (R)-Methylmalonyl-CoA <=> (S)-Methylmalonyl-CoA (R02765, EC 5.1.99.1). Catalysed by methylmalonyl-CoA/ethylmalonyl-CoA epimerase: BEH_19360.
  (R)-Methylmalonyl-CoA <=> Succinyl-CoA (R00833, EC 5.4.99.2). Catalysed by methylmalonyl-CoA mutase: BEH_19410, BEH_24440.
  Acetoacetyl-CoA => Acetyl-CoA. 2 Acetyl-CoA <=> CoA + Acetoacetyl-CoA (R00238, EC 2.3.1.9). Catalysed by acetyl-CoA C-acetyltransferase: BEH_06750, BEH_17045, BEH_19265, BEH_23580.
  10-Formyltetrahydrofolate => 5,10-Methenyltetrahydrofolate. 5,10-Methenyltetrahydrofolate + H2O <=> 10-Formyltetrahydrofolate + H+ (R01655, EC 3.5.4.9). Catalysed by methylenetetrahydrofolate dehydrogenase (NADP+) / methenyltetrahydrofolate cyclohydrolase: BEH_19535.
  5,10-Methenyltetrahydrofolate => 5,10-Methylenetetrahydrofolate. 5,10-Methylenetetrahydrofolate + NADP+ <=> 5,10-Methenyltetrahydrofolate + NADPH (R01220, EC 1.5.1.5). Catalysed by methylenetetrahydrofolate dehydrogenase (NADP+) / methenyltetrahydrofolate cyclohydrolase: BEH_19535.
  Acetate => Acetyl-CoA. ATP + Acetate + CoA <=> AMP + Diphosphate + Acetyl-CoA (R00235, EC 6.2.1.1). Catalysed by acetyl-CoA synthetase: BEH_13060, BEH_15115, BEH_21345.

This pathway is Carbon fixation pathways in prokaryotes - Priestia filamentosa.
KEGG pathway beo00720
Class: Metabolism > Energy metabolism

[Modules complete in this genome]
  Phosphate acetyltransferase-acetate kinase pathway, acetyl-CoA => acetate (M00579)
